Organism: Apibacter raozihei HY041, genome GCF_004014855.1 (Bacteroidota); 33 of 33 orthologous groups of one pathway present.

- RplA, Ribosomal protein L1 (COG0081): EOV51_RS00390 (WP_128148712.1, 230 aa)
- RplB, Ribosomal protein L2 (COG0090): EOV51_RS01090 (WP_128148984.1, 273 aa)
- RplC, Ribosomal protein L3 (COG0087): EOV51_RS01105 (WP_128148990.1, 207 aa)
- RplD, Ribosomal protein L4 (COG0088): EOV51_RS01100 (WP_128148988.1, 209 aa)
- RplE, Ribosomal protein L5 (COG0094): EOV51_RS01045 (WP_128148965.1, 183 aa)
- RplF, Ribosomal protein L6P/L9E (COG0097): EOV51_RS01030 (WP_128148959.1, 181 aa)
- RplI, Ribosomal protein L9 (COG0359): EOV51_RS10900 (WP_128152558.1, 154 aa)
- RplJ, Ribosomal protein L10 (COG0244): EOV51_RS00395 (WP_128148714.1, 174 aa)
- RplK, Ribosomal protein L11 (COG0080): EOV51_RS00385 (WP_128148710.1, 147 aa)
- RplL, Ribosomal protein L7/L12 (COG0222): EOV51_RS00400 (WP_128148716.1, 125 aa)
- RplM, Ribosomal protein L13 (COG0102): EOV51_RS05200 (WP_128150577.1, 151 aa)
- RplN, Ribosomal protein L14 (COG0093): EOV51_RS01055 (WP_128148970.1, 122 aa)
- RplO, Ribosomal protein L15 (COG0200): EOV51_RS01010 (WP_128148951.1, 149 aa)
- RplP, Ribosomal protein L16/L10AE (COG0197): EOV51_RS01070 (WP_128148976.1, 140 aa)
- RplQ, Ribosomal protein L17 (COG0203): EOV51_RS00970 (WP_128148935.1, 169 aa)
- RplR, Ribosomal protein L18 (COG0256): EOV51_RS01025 (WP_128148957.1, 118 aa)
- RplS, Ribosomal protein L19 (COG0335): EOV51_RS11950 (WP_128152758.1, 118 aa)
- RplT, Ribosomal protein L20 (COG0292): EOV51_RS02355 (WP_128149488.1, 115 aa)
- RplU, Ribosomal protein L21 (COG0261): EOV51_RS06680 (WP_128151145.1, 123 aa)
- RplV, Ribosomal protein L22 (COG0091): EOV51_RS01080 (WP_128148980.1, 134 aa)
- RplW, Ribosomal protein L23 (COG0089): EOV51_RS01095 (WP_128148986.1, 96 aa)
- RplX, Ribosomal protein L24 (COG0198): EOV51_RS01050 (WP_128148967.1, 104 aa)
- RplY, Ribosomal protein L25 (general stress protein Ctc) (COG1825): EOV51_RS08310 (WP_128151746.1, 195 aa)
- RpmA, Ribosomal protein L27 (COG0211): EOV51_RS06675 (WP_128151143.1, 88 aa)
- RpmB, Ribosomal protein L28 (COG0227): EOV51_RS06770 (WP_128151176.1, 79 aa)
- RpmC, Ribosomal protein L29 (COG0255): EOV51_RS01065 (WP_128148974.1, 59 aa)
- RpmD, Ribosomal protein L30/L7E (COG1841): EOV51_RS01015 (WP_221410477.1, 58 aa)
- RpmE, Ribosomal protein L31 (COG0254): EOV51_RS08265 (WP_128151728.1, 83 aa)
- RpmF, Ribosomal protein L32 (COG0333): EOV51_RS08770 (WP_128151910.1, 66 aa)
- RpmG, Ribosomal protein L33 (COG0267): EOV51_RS06775 (WP_128151178.1, 60 aa)
- RpmH, Ribosomal protein L34 (COG0230): EOV51_RS08640 (WP_128151872.1, 51 aa)
- RpmI, Ribosomal protein L35 (COG0291): EOV51_RS02360 (WP_128149490.1, 65 aa)
- RpmJ, Ribosomal protein L36 (COG0257): EOV51_RS00995 (WP_128148945.1, 38 aa)

Pathway or system: Ribosome 50S subunit.
